7,8-dihydroneopterin triphosphate biosynthesis in Eremothecium cymbalariae DBVPG#7215

Class: Cofactor biosynthesis. Proteins placed by automatic annotation (unreviewed entries).

Other members. Genes: Ecym_4772 (G8JSR2)
